Tyrosine metabolism in Kitasatospora setae KM 6054
Subsystem of EMBL GEMs Kitasatospora setae KM 6054, a genome-scale metabolic model of Kitasatospora setae KM 6054. It holds 5 reactions and 6 genes.
The model file names no subsystems; reactions are grouped by the subsystem or pathway that their identifiers have in BiGG, VMH, KEGG or MetaCyc, so a group may be only a fragment of its pathway.

reaction | equation | compartment | EC | gene rule | PMID
4 Hydroxyphenylpyruvateoxygen oxidoreductase | 3-(4-Hydroxyphenyl)pyruvate + O2 -> CO2 + Homogentisate | cytosol | 1.13.11.27 | WP_014139243.1 or WP_014139564.1 or WP_014139788.1 | -
Homogentisateoxygen 1 2 oxidoreductase  decyclizing | O2 + Homogentisate -> H+ + 4 Maleylacetoacetate | cytosol | 1.13.11.5 | WP_014139242.1 | -
Maleylacetoacetate isomerase | 4 Maleylacetoacetate -> 4 Fumarylacetoacetate | cytosol | 5.2.1.2 | - | -
Fumarylacetoacetase | H2O + 4 Fumarylacetoacetate -> Acetoacetate + Fumarate + H+ | cytosol | 3.7.1.2 | WP_014139240.1 | -
2-hydroxyhepta-2,4-diene-1,7-dioate isomerase | 2-Hydroxyhepta-2-4-dienedioate <-> 2-Oxohept-3-ene-1,7-dioate | cytosol | - | WP_014138068.1 | -